Galactose metabolism in Trebonia kvetii

Class: Carbohydrate metabolism. Proteins placed by automatic annotation (unreviewed entries).

Member: UDP-glucose--hexose-1-phosphate uridylyltransferase (EC 2.7.7.12). Genes: galT (EAS64_32955, A0A6P2BS91)
  alpha-D-galactose 1-phosphate + UDP-alpha-D-glucose = alpha-D-glucose 1-phosphate + UDP-alpha-D-galactose [RHEA:13989]
Member: UDP-glucose 4-epimerase (EC 5.1.3.2). Genes: galE (EAS64_40290, A0A6P2BLR8)
  UDP-alpha-D-glucose = UDP-alpha-D-galactose [RHEA:22168]
